Pyruvate metabolism in Pandoraea commovens
Subsystem of 2508289.5 (emmamglass/ProbioticsAndWomensHealth), a genome-scale metabolic model of Pandoraea commovens. It holds 17 reactions and 45 genes.
The model file names no subsystems; reactions are grouped by the subsystem or pathway that their identifiers have in BiGG, VMH, KEGG or MetaCyc, so a group may be only a fragment of its pathway.
Identifiers like stp:Strop_1957 are KEGG genes, often of other species, which seem to stand in for this genome's matching genes.

1. (R)-S-Lactoylglutathione methylglyoxal-lyase (isomerizing) (rxn38132_c), EC 4.4.1.5
   (R)-S-Lactoylglutathione ⇌ GSH + 2-Oxopropanal  (cytosol)
   Genes: stp:Strop_1957 or smic:SmB9_21370 or pox:MB84_01105 or reh:H16_A2179 or bme:BMEII0415 or kfl:Kfla_2674 or pspu:NA29_15465

2. Glyoxalase Ii (rxn33079_c), EC 3.1.2.6
   H2O + (R)-S-Lactoylglutathione ⇌ GSH + H+ + D-Lactate  (cytosol)
   Genes: sera:Ser39006_011975 or pbr:PB2503_08284 or pspu:NA29_03455 or pspu:NA29_11300 or psee:FRP1_23030

3. (R)-Lactate:ferricytochrome-c 2-oxidoreductase (rxn30364_c), EC 1.1.2.4
   D-Lactate + 2 Cytochrome c3+ ⇌ Pyruvate + 2 H+ + 2 Cytochrome c2+  (cytosol)
   Genes: pspu:NA29_24525 or rle:RL0959

4. L-Lactate Dehydrogenase (Ferricytochrome) (rxn35452_c), EC 1.1.2.3
   2 Cytochrome c3+ + L-Lactate ⇌ 2 Cytochrome c2+ + Pyruvate + 2 H+  (cytosol)
   Genes: spiu:SPICUR_03650 or pspu:NA29_10185

5. NTP:pyruvate O2-phosphotransferase (rxn01667_c), EC 2.7.1.40
   NTP + Pyruvate ⇌ NDP + Phosphoenolpyruvate + H+  (cytosol)
   Genes: pox:MB84_22865

6. Phosphoenolpyruvate Carboxylase (rxn32421_c), EC 4.1.1.31
   H2O + CO2 + Phosphoenolpyruvate ⇌ Phosphate + Oxaloacetate + H+  (cytosol)
   Genes: pspu:NA29_21680

7. (S)-Malate:(acceptor) oxidoreductase (rxn00935_c), EC 1.1.5.4
   FAD + L-Malate ⇌ Oxaloacetate + FADH2  (cytosol)
   Genes: acad:UA74_05540 or pspu:NA29_16105 or acti:UA75_05545

8. Malate Dehydrogenase (Oxaloacetate Decarboxylating) (Nadp+) (rxn27983_c), EC 1.1.1.40
   NADP + L-Malate ⇌ NADPH + CO2 + Pyruvate  (cytosol)
   Genes: pox:MB84_23835 or pspu:NA29_03110 or pspu:NA29_01055

9. ATP:pyruvate, water phosphotransferase (rxn33266_c), EC 2.7.9.2
   H2O + ATP + Pyruvate → Phosphate + AMP + Phosphoenolpyruvate + 3 H+  (cytosol)
   Genes: pspu:NA29_17320

10. 'malic' enzyme (rxn37872_c), EC 1.1.1.38, 1.1.1.39
   NAD + L-Malate ⇌ NADH + CO2 + Pyruvate  (cytosol)
   Genes: cyi:CBM981_0512

11. D-Lactaldehyde Dehydrogenase (rxn33207_c), EC 1.1.1.21, 1.1.1.78, 1.1.1.79
   D-Lactaldehyde + NAD ⇌ NADH + H+ + 2-Oxopropanal  (cytosol)
   Genes: pox:MB84_06540 or pspu:NA29_09680

12. Acylphosphatase (rxn34196_c), EC 3.6.1.7
   H2O + Acetylphosphate → Phosphate + Acetate + H+  (cytosol)
   Genes: pspu:NA29_14735 or pspu:NA29_01805

13. ATP:acetate adenylyltransferase (rxn32413_c), EC 6.2.1.1
   Acetate + ATP → Acetyl adenylate + PPi  (cytosol)
   Genes: pfib:PI93_012865 or tsc:TSC_c07440 or pspu:NA29_13895 or pspu:NA29_09215 or abq:ABAZ39_24685 or ati:AL072_28255 or mrb:Mrub_1301 or aoz:HUE56_26935 or azl:AZL_a02490 or pspu:NA29_20785 or pcon:B0A89_14370

14. Acetyl Adenylate:Coa Acetyltransferase (rxn33484_c), EC 6.2.1.1
   CoA + Acetyl adenylate ⇌ AMP + Acetyl-CoA + H+  (cytosol)
   Genes: pfib:PI93_012865 or tsc:TSC_c07440 or pspu:NA29_13895 or pspu:NA29_09215 or abq:ABAZ39_24685 or ati:AL072_28255 or mrb:Mrub_1301 or aoz:HUE56_26935 or azl:AZL_a02490 or pspu:NA29_20785 or pcon:B0A89_14370

15. Malate Synthase (rxn34244_c), EC 2.3.3.9, 4.1.3.2
   H2O + Acetyl-CoA + Glyoxalate → CoA + H+ + L-Malate  (cytosol)
   Genes: pspu:NA29_17545 or pspu:NA29_04695

16. Acetyl-CoA hydrolase (rxn30335_c), EC 3.1.2.1
   H2O + Acetyl-CoA → CoA + Acetate + H+  (cytosol)
   Genes: rle:pRL90030

17. (S)-lactaldehyde:NAD+ oxidoreductase (rxn30087_c), EC 1.2.1.-, 1.2.1.21, 1.2.1.22
   H2O + NAD + L-Lactaldehyde ⇌ NADH + 2 H+ + L-Lactate  (cytosol)
   Genes: mmg:MTBMA_c13630

Genes: pfib:PI93_012865, tsc:TSC_c07440, pspu:NA29_13895, pspu:NA29_09215, abq:ABAZ39_24685, ati:AL072_28255, mrb:Mrub_1301, aoz:HUE56_26935, azl:AZL_a02490, pspu:NA29_20785, pcon:B0A89_14370, spiu:SPICUR_03650, pspu:NA29_10185, stp:Strop_1957, smic:SmB9_21370, pox:MB84_01105, reh:H16_A2179, bme:BMEII0415, kfl:Kfla_2674, pspu:NA29_15465, pspu:NA29_17545, pspu:NA29_04695, pspu:NA29_21680, pspu:NA29_24525, rle:RL0959, acad:UA74_05540, pspu:NA29_16105, acti:UA75_05545, pox:MB84_22865, pspu:NA29_14735, pspu:NA29_01805, pox:MB84_23835, pspu:NA29_03110, pspu:NA29_01055, rle:pRL90030, pspu:NA29_17320, cyi:CBM981_0512, sera:Ser39006_011975, pbr:PB2503_08284, pspu:NA29_03455, pspu:NA29_11300, psee:FRP1_23030, mmg:MTBMA_c13630, pox:MB84_06540, pspu:NA29_09680